A KEGG organism pathway
Organism: Bacillus aerophilus (Prokaryotes > Bacteria > Bacilli > Bacillus)
Projected from a reference pathway through KEGG orthologs, so not all of it need apply to this organism.

Reaction sequence 1:
(1) 5-Phospho-alpha-D-ribose 1-diphosphate <=> 1-(5-Phospho-D-ribosyl)-ATP. 1-(5-Phospho-D-ribosyl)-ATP + Diphosphate <=> ATP + 5-Phospho-alpha-D-ribose 1-diphosphate (R01071, EC 2.4.2.17). Catalysed by ATP phosphoribosyltransferase: BAE_04610; ATP phosphoribosyltransferase regulatory subunit: BAE_04615.
(2) 1-(5-Phospho-D-ribosyl)-ATP => Phosphoribosyl-AMP. 1-(5-Phospho-D-ribosyl)-ATP + H2O <=> Phosphoribosyl-AMP + Diphosphate (R04035, EC 3.6.1.31). Catalysed by phosphoribosyl-AMP cyclohydrolase / phosphoribosyl-ATP pyrophosphohydrolase: BAE_04580.
(3) Phosphoribosyl-AMP => 5-(5-Phospho-D-ribosylaminoformimino)-1-(5-phosphoribosyl)-imidazole-4-carboxamide. Phosphoribosyl-AMP + H2O <=> 5-(5-Phospho-D-ribosylaminoformimino)-1-(5-phosphoribosyl)-imidazole-4-carboxamide (R04037, EC 3.5.4.19). Catalysed by phosphoribosyl-AMP cyclohydrolase / phosphoribosyl-ATP pyrophosphohydrolase: BAE_04580.
(4) 5-(5-Phospho-D-ribosylaminoformimino)-1-(5-phosphoribosyl)-imidazole-4-carboxamide <=> N-(5'-Phospho-D-1'-ribulosylformimino)-5-amino-1-(5''-phospho-D-ribosyl)-4-imidazolecarboxamide (R04640, EC 5.3.1.16). Catalysed by phosphoribosylformimino-5-aminoimidazole carboxamide ribotide isomerase: hisA (BAE_04590).
(5) N-(5'-Phospho-D-1'-ribulosylformimino)-5-amino-1-(5''-phospho-D-ribosyl)-4-imidazolecarboxamide => D-erythro-1-(Imidazol-4-yl)glycerol 3-phosphate. N-(5'-Phospho-D-1'-ribulosylformimino)-5-amino-1-(5''-phospho-D-ribosyl)-4-imidazolecarboxamide + L-Glutamine <=> D-erythro-1-(Imidazol-4-yl)glycerol 3-phosphate + 1-(5'-Phosphoribosyl)-5-amino-4-imidazolecarboxamide + L-Glutamate (R04558, EC 4.3.2.10). Catalysed by imidazole glycerol-phosphate synthase subunit HisF: BAE_04585; imidazole glycerol-phosphate synthase subunit HisH: hisH (BAE_04595).
(6) D-erythro-1-(Imidazol-4-yl)glycerol 3-phosphate => 3-(Imidazol-4-yl)-2-oxopropyl phosphate. D-erythro-1-(Imidazol-4-yl)glycerol 3-phosphate <=> 3-(Imidazol-4-yl)-2-oxopropyl phosphate + H2O (R03457, EC 4.2.1.19). Catalysed by imidazoleglycerol-phosphate dehydratase: BAE_04600.
(7) 3-(Imidazol-4-yl)-2-oxopropyl phosphate <=> L-Histidinol phosphate. L-Histidinol phosphate + 2-Oxoglutarate <=> 3-(Imidazol-4-yl)-2-oxopropyl phosphate + L-Glutamate (R03243, EC 2.6.1.9). Catalysed by histidinol-phosphate aminotransferase: BAE_17865.
(8) L-Histidinol phosphate => L-Histidinol. L-Histidinol phosphate + H2O <=> L-Histidinol + Orthophosphate (R03013, EC 3.1.3.15). Catalysed by histidinol-phosphatase (PHP family): BAE_01525.
(9) L-Histidinol => L-Histidinal. L-Histidinol + NAD+ <=> L-Histidinal + NADH + H+ (R03012, EC 1.1.1.23). Catalysed by histidinol dehydrogenase: hisD (BAE_04605).
(10) L-Histidinal => L-Histidine. L-Histidinal + H2O + NAD+ <=> L-Histidine + NADH + H+ (R01163, EC 1.1.1.23). Catalysed by histidinol dehydrogenase: hisD.

Further reactions:
  Imidazole-4-acetaldehyde => Imidazole-4-acetate. Imidazole-4-acetaldehyde + NAD+ + H2O <=> Imidazole-4-acetate + NADH + H+ (R04065, EC 1.2.1.3). Catalysed by aldehyde dehydrogenase (NAD+): BAE_06080, BAE_16750, BAE_17180.

Name of this pathway: Histidine metabolism - Bacillus aerophilus
KEGG pathway baer00340
Class: Metabolism > Amino acid metabolism

Modules complete in this genome:
  Histidine biosynthesis, PRPP => histidine (M00026)
